(R)-pantothenate biosynthesis in Ferrimonas marina

Class: Cofactor biosynthesis. Proteins placed by automatic annotation (unreviewed entries).

Sub-pathway: (R)-pantoate from 3-methyl-2-oxobutanoate
Step 1 of 2: 3-methyl-2-oxobutanoate hydroxymethyltransferase (EC 2.1.2.11). Genes: panB (SAMN02745129_0178, A0A1M5ZES4)
  (6R)-5,10-methylene-5,6,7,8-tetrahydrofolate + 3-methyl-2-oxobutanoate + H2O = 2-dehydropantoate + (6S)-5,6,7,8-tetrahydrofolate [RHEA:11824]
Step 2 of 2: 2-dehydropantoate 2-reductase (EC 1.1.1.169). Genes: SAMN02745129_4263 (A0A1M5YI51)
  (R)-pantoate + NADP(+) = 2-dehydropantoate + NADPH + H(+) [RHEA:16233]

Sub-pathway: beta-alanine from L-aspartate
Step 1 of 1: aspartate 1-decarboxylase (EC 4.1.1.11). Genes: panD (SAMN02745129_0176, A0A1M5ZEY0)
  L-aspartate + H(+) = beta-alanine + CO2 [RHEA:19497]

Sub-pathway: (R)-pantothenate from (R)-pantoate and beta-alanine
Step 1 of 1: pantoate--beta-alanine ligase (AMP-forming) (EC 6.3.2.1). Genes: panC (SAMN02745129_0177, A0A1M5ZEW3)
  (R)-pantoate + beta-alanine + ATP = (R)-pantothenate + AMP + diphosphate + H(+) [RHEA:10912]
